MapMan bin: Photosynthesis > photophosphorylation > chlororespiration > NADH dehydrogenase-like (NDH) complex > assembly and maintenance > Cpn60 chaperonin heterodimer > subunit beta
Species: Lotus japonicus
Database: MapMan bin assignment (PLAZA 5.0)
Identifier: 1.1.8.1.6.2.2
Parent bin: Photosynthesis > photophosphorylation > chlororespiration > NADH dehydrogenase-like (NDH) complex > assembly and maintenance > Cpn60 chaperonin heterodimer

Genes assigned to this bin (2):
- Lj2g0002855
- Lj3g0023835
